UDP-N-acetyl-alpha-D-glucosamine biosynthesis in Sutterella megalosphaeroides

Class: Nucleotide-sugar biosynthesis. Proteins placed by automatic annotation (unreviewed entries).

Sub-pathway: UDP-N-acetyl-alpha-D-glucosamine from N-acetyl-alpha-D-glucosamine 1-phosphate
Step 1 of 1: UDP-N-acetylglucosamine diphosphorylase (EC 2.7.7.23); glucosamine-1-phosphate N-acetyltransferase (EC 2.3.1.157). Genes: glmU (SUTMEG_02310, A0A2Z6I8V8)
  N-acetyl-alpha-D-glucosamine 1-phosphate + UTP + H(+) = UDP-N-acetyl-alpha-D-glucosamine + diphosphate [RHEA:13509]
  alpha-D-glucosamine 1-phosphate + acetyl-CoA = N-acetyl-alpha-D-glucosamine 1-phosphate + CoA + H(+) [RHEA:13725]
